Organism: Hyphomicrobium facile. Proteins placed by automatic annotation (unreviewed entries).

Sub-pathway: dUMP from dCTP (dUTP route)
Step 2 of 2: dUTP diphosphatase (EC 3.6.1.23). Genes: dut (SAMN04488557_3432, A0A1I7NTK8)
  dUTP + H2O = dUMP + diphosphate + H(+) [RHEA:10248]

Pathway: dUMP biosynthesis (pyrimidine metabolism) in Hyphomicrobium facile.
